MapMan bin: Protein biosynthesis > aminoacyl-tRNA synthetase activities > phenylalanine-tRNA ligase
Species: Tarenaya hassleriana
Database: MapMan bin assignment (PLAZA 5.0)
Identifier: 17.2.15
Parent bin: Protein biosynthesis > aminoacyl-tRNA synthetase activities

Genes assigned to this bin (2):
- THA.LOC104800472
- THA.LOC104826464
